Organism: Leishmania martiniquensis. Proteins placed by automatic annotation (unreviewed entries).

Other members. Genes: LSCM1_02858 (A0A836KLR6)

Pathway: GMP biosynthesis (purine metabolism) in Leishmania martiniquensis.
